Organism: Mucilaginibacter conchicola. Proteins placed by automatic annotation (unreviewed entries).

Member: 6-carboxytetrahydropterin synthase (EC 4.1.2.50). Genes: D0C36_14050 (A0A372NWB9)
  7,8-dihydroneopterin 3'-triphosphate + H2O = 6-carboxy-5,6,7,8-tetrahydropterin + triphosphate + acetaldehyde + 2 H(+) [RHEA:27966]
Member: 7-carboxy-7-deazaguanine synthase (EC 4.3.99.3). Genes: queE (D0C36_01305, A0A372NWJ0)
  6-carboxy-5,6,7,8-tetrahydropterin + H(+) = 7-carboxy-7-carbaguanine + NH4(+) [RHEA:27974]

Pathway: 7-cyano-7-deazaguanine biosynthesis (purine metabolism) in Mucilaginibacter conchicola.
